Nicotinate and nicotinamide metabolism in unclassified Lachnospiraceae (metagenomic species pangenome msp_1617)
Subsystem of Gut microbiome atlas model msp_1617, a genome-scale metabolic model of unclassified Lachnospiraceae (metagenomic species pangenome msp_1617). It holds 15 reactions.
The model file names no subsystems; reactions are grouped by the subsystem or pathway that their identifiers have in BiGG, VMH, KEGG or MetaCyc, so a group may be only a fragment of its pathway.

1. ATP:NAD+ 2'-phosphotransferase (rxn00077), EC 2.7.1.23
   ATP + NAD → NADP + ADP  (cytosol)

2. ATP:nicotinamide-nucleotide adenylyltransferase (rxn00105), EC 2.7.7.1, 2.7.7.18
   ATP + Nicotinamide ribonucleotide ⇌ NAD + PPi  (cytosol)

3. L-aspartate oxidase (rxn00338), EC 1.4.3.16
   O2 + L-Aspartate → H2O2 + H+ + Iminoaspartate  (cytosol)

4. quinolinate synthase (rxn02988), EC 2.5.1.72
   Glycerone-phosphate + Iminoaspartate → 2 H2O + Phosphate + H+ + Quinolinate  (cytosol)

5. nicotinate:NADP+ 6-oxidoreductase (hydroxylating) (rxn01261), EC 1.17.1.5
   NADPH + H+ + 6-Hydroxynicotinate → H2O + NADP + Niacin  (cytosol)

6. Nicotinate D-ribonucleotide:pyrophosphate phosphoribosyltransferase (rxn01265), EC 2.4.2.11
   PPi + Nicotinate ribonucleotide ⇌ H+ + PRPP + Niacin  (cytosol)

7. Nicotinate D-ribonucleoside:orthophosphate ribosyltransferase (rxn01647), EC 2.4.2.1
   Phosphate + Nicotinate D-ribonucleoside ⇌ Niacin + Ribose 1-phosphate  (cytosol)

8. N-Ribosylnicotinamide:orthophosphate ribosyltransferase (rxn01646), EC 2.4.2.1
   Phosphate + N-Ribosylnicotinamide ⇌ Nicotinamide + Ribose 1-phosphate  (cytosol)

9. Nicotinamide amidohydrolase (rxn00938), EC 3.5.1.19
   H2O + Nicotinamide → NH3 + Niacin  (cytosol)

10. Nicotinamide-D-ribonucleotide amidohydrolase (rxn01669), EC 3.5.1.42
   H2O + Nicotinamide ribonucleotide → NH3 + Nicotinate ribonucleotide  (cytosol)

11. ATP:nicotinamide-nucleotide adenylyltransferase (rxn02155), EC 2.7.7.1, 2.7.7.18
   ATP + Nicotinate ribonucleotide ⇌ PPi + Deamido-NAD  (cytosol)

12. Deamido-NAD+:L-glutamine amido-ligase (AMP-forming) (rxn00190), EC 6.3.5.1
   H2O + ATP + L-Glutamine + Deamido-NAD → NAD + PPi + AMP + L-Glutamate  (cytosol)

13. Nicotinate D-ribonucleotide phosphohydrolase (rxn02400), EC 3.1.3.5
   H2O + Nicotinate ribonucleotide → Phosphate + H+ + Nicotinate D-ribonucleoside  (cytosol)

14. Nicotinamide ribonucleotide phosphohydrolase (rxn01670), EC 3.1.3.5
   H2O + Nicotinamide ribonucleotide → Phosphate + H+ + N-Ribosylnicotinamide  (cytosol)

15. 2,3-Dimethylmalate hydro-lyase (rxn02202), EC 4.2.1.85
   2,3-Dimethylmalate ⇌ H2O + Dimethylmaleic acid  (cytosol)